Type V secretion system in Gymnodinialimonas ceratoperidinii J12C1-MA-4

Genome GCF_019297855.1 (Alphaproteobacteria); 1 of 4 orthologous groups present.

- TamB, Autotransporter translocation and assembly protein TamB (COG2911): KYE46_RS01940 (WP_219003102.1, 1207 aa)
Not found in this genome: FhaC (COG2831), Hia (COG5295), EstA (COG5571)
